CDP-diacylglycerol degradation in Pantoea conspicua

Class: Phospholipid metabolism. Proteins placed by automatic annotation (unreviewed entries).

Sub-pathway: phosphatidate from CDP-diacylglycerol
Step 1 of 1: CDP-diacylglycerol diphosphatase (EC 3.6.1.26). Genes: HA41_05380 (A0A1X1BZD0)
  a CDP-1,2-diacyl-sn-glycerol + H2O = a 1,2-diacyl-sn-glycero-3-phosphate + CMP + 2 H(+) [RHEA:15221]
